L-methionine biosynthesis via salvage pathway in Desulfuribacillus alkaliarsenatis

Class: Amino-acid biosynthesis. Proteins placed by automatic annotation (unreviewed entries).

Sub-pathway: L-methionine from S-methyl-5-thio-alpha-D-ribose 1-phosphate
Step 1 of 6: S-methyl-5-thioribose-1-phosphate isomerase (EC 5.3.1.23). Genes: mtnA (BHF68_09545, A0A1E5FZH1)
  5-(methylsulfanyl)-alpha-D-ribose 1-phosphate = 5-(methylsulfanyl)-D-ribulose 1-phosphate [RHEA:19989]
